Organism: Candidatus Rhodoluna planktonica. Proteins placed by automatic annotation (unreviewed entries).

Sub-pathway: isopentenyl diphosphate from 1-deoxy-D-xylulose 5-phosphate
Step 1 of 6: 1-deoxy-D-xylulose-5-phosphate reductoisomerase (EC 1.1.1.267). Genes: dxr (A4Z71_04680, A0A1D9DZR5)
  2-C-methyl-D-erythritol 4-phosphate + NADP(+) = 1-deoxy-D-xylulose 5-phosphate + NADPH + H(+) [RHEA:13717]
Step 3 of 6: 4-(cytidine 5'-diphospho)-2-C-methyl-D-erythritol kinase (EC 2.7.1.148). Genes: ispE (A4Z71_01805, A0A1D9DY86)
  4-CDP-2-C-methyl-D-erythritol + ATP = 4-CDP-2-C-methyl-D-erythritol 2-phosphate + ADP + H(+) [RHEA:18437]
Step 4 of 6: 2-C-methyl-D-erythritol 2,4-cyclodiphosphate synthase (EC 4.6.1.12); 2-C-methyl-D-erythritol 4-phosphate cytidylyltransferase (EC 2.7.7.60). Genes: ispDF (A4Z71_01600, A0A1D9DY51)
  4-CDP-2-C-methyl-D-erythritol 2-phosphate = 2-C-methyl-D-erythritol 2,4-cyclic diphosphate + CMP [RHEA:23864]
  2-C-methyl-D-erythritol 4-phosphate + CTP + H(+) = 4-CDP-2-C-methyl-D-erythritol + diphosphate [RHEA:13429]
Step 5 of 6: (E)-4-hydroxy-3-methylbut-2-enyl-diphosphate synthase (flavodoxin) (EC 1.17.7.3). Genes: ispG (A4Z71_04670, A0A1D9DZM3)
  (2E)-4-hydroxy-3-methylbut-2-enyl diphosphate + oxidized [flavodoxin] + H2O + 2 H(+) = 2-C-methyl-D-erythritol 2,4-cyclic diphosphate + reduced [flavodoxin] [RHEA:43604]
Step 6 of 6: 4-hydroxy-3-methylbut-2-enyl diphosphate reductase (EC 1.17.7.4). Genes: ispH (A4Z71_01965, A0A1D9DY98)
  dimethylallyl diphosphate + 2 oxidized [2Fe-2S]-[ferredoxin] + H2O = (2E)-4-hydroxy-3-methylbut-2-enyl diphosphate + 2 reduced [2Fe-2S]-[ferredoxin] + 2 H(+) [RHEA:24825]
  isopentenyl diphosphate + 2 oxidized [2Fe-2S]-[ferredoxin] + H2O = (2E)-4-hydroxy-3-methylbut-2-enyl diphosphate + 2 reduced [2Fe-2S]-[ferredoxin] + 2 H(+) [RHEA:24488]

Pathway: isopentenyl diphosphate biosynthesis via DXP pathway (isoprenoid biosynthesis) in Candidatus Rhodoluna planktonica.
